# Protein homeostasis > proteolysis > metallopeptidase activities > FtsH endopeptidase activities > FtsH plastidial protease complexes

Organism: Miscanthus sinensis
Source: MapMan bin assignment (PLAZA 5.0)

Protein homeostasis > proteolysis > metallopeptidase activities > FtsH endopeptidase activities > FtsH plastidial protease complexes > component FtsH1/2/5/6/8 (5):
- Misin18G276000
- Misin18G102100
- Misin19G256100
- Misin19G100700
- Misin19G217200

Protein homeostasis > proteolysis > metallopeptidase activities > FtsH endopeptidase activities > FtsH plastidial protease complexes > component FtsH7/9 (2):
- MisinT178700
- Misin08G222200

Identifier: 19.4.5.8.2
Parent bin: Protein homeostasis > proteolysis > metallopeptidase activities > FtsH endopeptidase activities
Child terms with annotated genes: Protein homeostasis > proteolysis > metallopeptidase activities > FtsH endopeptidase activities > FtsH plastidial protease complexes > component FtsH1/2/5/6/8 (5); Protein homeostasis > proteolysis > metallopeptidase activities > FtsH endopeptidase activities > FtsH plastidial protease complexes > component FtsH7/9 (2)
